Organism: Methylophaga sulfidovorans. Proteins placed by automatic annotation (unreviewed entries).

Sub-pathway: glutathione from L-cysteine and L-glutamate
Step 2 of 2: glutathione synthase (EC 6.3.2.3). Genes: gshB (SAMN04488079_105183, A0A1I3X260)
  gamma-L-glutamyl-L-cysteine + glycine + ATP = glutathione + ADP + phosphate + H(+) [RHEA:13557]

Pathway: glutathione biosynthesis (sulfur metabolism) in Methylophaga sulfidovorans.
